A KEGG organism pathway
Organism: Solimonas sp. K1W22B-7 (Prokaryotes > Bacteria > other Gammaproteobacteria > Solimonas)
The steps and any description are KEGG's general ones. This genome's genes are matched to them by orthology.
Only part of this genome's gene assignments is listed here.

Reactions:
* Acetyl-CoA <=> Acetoacetyl-CoA. 2 Acetyl-CoA <=> CoA + Acetoacetyl-CoA (R00238, EC 2.3.1.9). Catalysed by acetyl-CoA C-acetyltransferase: D0B54_03185, D0B54_04055, D0B54_05330, D0B54_05360, D0B54_06085, D0B54_09240, D0B54_16955, D0B54_16995, D0B54_18690, D0B54_18715, D0B54_19430, D0B54_21330, D0B54_21630, D0B54_21695.
* Acetoacetate => Acetoacetyl-CoA. ATP + Acetoacetate + CoA <=> AMP + Diphosphate + Acetoacetyl-CoA (R01357, EC 6.2.1.16). Catalysed by acetoacetyl-CoA synthetase: D0B54_04010, D0B54_04025.
* Succinate <=> Fumarate. Quinone + Succinate <=> Hydroquinone + Fumarate (R02164, EC 1.3.5.1). Catalysed by succinate dehydrogenase iron-sulfur subunit: D0B54_16815; succinate dehydrogenase cytochrome b subunit: sdhC (D0B54_16830); succinate dehydrogenase membrane anchor subunit: sdhD (D0B54_16825).
* Pyruvate => (S)-2-Acetolactate. (S)-2-Acetolactate + CO2 <=> 2 Pyruvate (R00226, EC 2.2.1.6). Catalysed by acetolactate synthase I/III small subunit: D0B54_14010.
* (R)-Acetoin <=> (R,R)-Butane-2,3-diol. (R,R)-Butane-2,3-diol + NAD+ <=> (R)-Acetoin + NADH + H+ (R02946, EC 1.1.1.4). Catalysed by (R,R)-butanediol dehydrogenase / meso-butanediol dehydrogenase / diacetyl reductase: D0B54_07745.
* Diacetyl => (R)-Acetoin. (R)-Acetoin + NAD+ <=> Diacetyl + NADH + H+ (R02855, EC 1.1.1.303). Catalysed by (R,R)-butanediol dehydrogenase / meso-butanediol dehydrogenase / diacetyl reductase: D0B54_07745.
* Crotonoyl-CoA <=> (S)-3-Hydroxybutanoyl-CoA. (S)-3-Hydroxybutanoyl-CoA <=> Crotonoyl-CoA + H2O (R03026, EC 4.2.1.17). Catalysed by 3-hydroxyacyl-CoA dehydrogenase / enoyl-CoA hydratase / 3-hydroxybutyryl-CoA epimerase: D0B54_21700; 3-hydroxyacyl-CoA dehydrogenase / enoyl-CoA hydratase / 3-hydroxybutyryl-CoA epimerase / enoyl-CoA isomerase: fadB (D0B54_10655).
* (S)-3-Hydroxybutanoyl-CoA <=> Acetoacetyl-CoA. (S)-3-Hydroxybutanoyl-CoA + NAD+ <=> Acetoacetyl-CoA + NADH + H+ (R01975, EC 1.1.1.35). Catalysed by 3-hydroxyacyl-CoA dehydrogenase / enoyl-CoA hydratase / 3-hydroxybutyryl-CoA epimerase: D0B54_21700; 3-hydroxyacyl-CoA dehydrogenase / enoyl-CoA hydratase / 3-hydroxybutyryl-CoA epimerase / enoyl-CoA isomerase: fadB.
* (S)-3-Hydroxybutanoyl-CoA <=> (R)-3-Hydroxybutanoyl-CoA (R03276, EC 5.1.2.3). Catalysed by 3-hydroxyacyl-CoA dehydrogenase / enoyl-CoA hydratase / 3-hydroxybutyryl-CoA epimerase: D0B54_21700; 3-hydroxyacyl-CoA dehydrogenase / enoyl-CoA hydratase / 3-hydroxybutyryl-CoA epimerase / enoyl-CoA isomerase: fadB.
* (R)-3-Hydroxybutanoyl-CoA <=> Acetoacetyl-CoA. (R)-3-Hydroxybutanoyl-CoA + NADP+ <=> Acetoacetyl-CoA + NADPH + H+ (R01977, EC 1.1.1.36). Catalysed by acetoacetyl-CoA reductase: phbB (D0B54_17170).
* meso-2,3-Butanediol <=> (S)-Acetoin. meso-2,3-Butanediol + NAD+ <=> (S)-Acetoin + NADH + H+ (R10504, EC 1.1.1.-). Catalysed by (R,R)-butanediol dehydrogenase / meso-butanediol dehydrogenase / diacetyl reductase: D0B54_07745.

Name of this pathway: Butanoate metabolism - Solimonas sp. K1W22B-7
KEGG pathway sok00650
Class: Metabolism > Carbohydrate metabolism
